XMP biosynthesis via de novo pathway in Aurantiacibacter gangjinensis

Class: Purine metabolism. Proteins placed by automatic annotation (unreviewed entries).

Sub-pathway: XMP from IMP
Step 1 of 1: IMP dehydrogenase (EC 1.1.1.205). Genes: guaB (AAW01_01460, A0A0G9MPT7)
  IMP + NAD(+) + H2O = XMP + NADH + H(+) [RHEA:11708]
